MapMan bin: Photosynthesis > photophosphorylation > chlororespiration > NADH dehydrogenase-like (NDH) complex > lumen subcomplex L
Species: Daucus carota
Database: MapMan bin assignment (PLAZA 5.0)
Identifier: 1.1.8.1.4
Parent bin: Photosynthesis > photophosphorylation > chlororespiration > NADH dehydrogenase-like (NDH) complex
Child terms with annotated genes: Photosynthesis > photophosphorylation > chlororespiration > NADH dehydrogenase-like (NDH) complex > lumen subcomplex L > component PnsL1 (1); Photosynthesis > photophosphorylation > chlororespiration > NADH dehydrogenase-like (NDH) complex > lumen subcomplex L > component PnsL2/PQL1 (1); Photosynthesis > photophosphorylation > chlororespiration > NADH dehydrogenase-like (NDH) complex > lumen subcomplex L > component PnsL4 (1); Photosynthesis > photophosphorylation > chlororespiration > NADH dehydrogenase-like (NDH) complex > lumen subcomplex L > component PnsL5 (2)

Photosynthesis > photophosphorylation > chlororespiration > NADH dehydrogenase-like (NDH) complex > lumen subcomplex L > component PnsL1 (1):
- DCAR_015210

Photosynthesis > photophosphorylation > chlororespiration > NADH dehydrogenase-like (NDH) complex > lumen subcomplex L > component PnsL2/PQL1 (1):
DCAR_007169

Photosynthesis > photophosphorylation > chlororespiration > NADH dehydrogenase-like (NDH) complex > lumen subcomplex L > component PnsL4 (1):
DCAR_014246

Photosynthesis > photophosphorylation > chlororespiration > NADH dehydrogenase-like (NDH) complex > lumen subcomplex L > component PnsL5 (2):
- DCAR_024654
- DCAR_026446
